Organism: Pseudoxanthomonas spadix BD-a59, genome GCF_000233915.3 (Gammaproteobacteria); 20 of 27 orthologous groups of one pathway present.

- FimT, Type IV pilus assembly protein FimT or FimU (COG4970): DSC_RS01640 (WP_238527662.1, 171 aa), DSC_RS11160 (WP_014161270.1, 187 aa), DSC_RS11170 (WP_014161271.1, 177 aa), DSC_RS16180 (WP_043290576.1, 187 aa)
- GspC, Type II secretion system/type IV pili GspC/PulC/PilP protein, contains PDZ domain (COG3031): DSC_RS09800 (WP_043290520.1, 264 aa)
- GspD, Type II/type III secretion systems/type IV pilus secretin GspD/PulD/PilQ/YscC/InvG/EscC/HrcC,GspD/ SctC family (COG1450): DSC_RS01675 (WP_014159378.1, 758 aa), DSC_RS09805 (WP_043290521.1, 703 aa)
- GspE, Type II secretion system/type IV pilus assembly ATPase GspE/PulE/PilB (COG2804): DSC_RS00490 (WP_014159129.1, 601 aa), DSC_RS01620 (WP_043290851.1, 577 aa), DSC_RS09810 (WP_014161012.1, 499 aa)
- GspF, Type II secretion system/type IV pilus membrane platform protein GspF/PulF/PilC (COG1459): DSC_RS01630 (WP_014159369.1, 405 aa), DSC_RS09815 (WP_014161013.1, 406 aa)
- GspL, Type II secretion system/type IV pilus alignment protein GspL/PulL/PilM (COG4972): DSC_RS03870 (WP_014159823.1, 352 aa)
- GspM, Type II secretion system/type IV pilus alignment protein GspM/PulM/PilN (COG3166): DSC_RS03875 (WP_014159824.1, 235 aa)
- GspN, Type II secretion system protein GspN/PulN (COG6001): DSC_RS09855 (WP_014161021.1, 238 aa)
- GspO, Type II secretion system/type IV prepilin peptidase GspO/PulO/PilD (COG2165): DSC_RS01635 (WP_014159370.1, 145 aa), DSC_RS01645 (WP_014159372.1, 139 aa), DSC_RS09820 (WP_043290523.1, 139 aa)
- ComE, Type II secretion system/DNA uptake membrane channel ComE/HofQ (COG4796): DSC_RS03890 (WP_043290387.1, 626 aa)
- PulJ, Type II secretion system protein PulJ/XcpW (COG4795): DSC_RS01650 (WP_014159373.1, 212 aa), DSC_RS09835 (WP_014161017.1, 211 aa)
- PilO, Type II secretion system/type IV pilus alignment protein PilO (COG3167): DSC_RS03880 (WP_014159825.1, 222 aa)
- PilA, Type IV pilus major pilin PilA (COG4969): DSC_RS10415 (WP_014161130.1, 127 aa)
- PilE, Type IV pilus minor pilin/pseudopilin PilE (COG4968): DSC_RS11175 (WP_014161272.1, 136 aa)
- PilF, Type IV pilus assembly pilotin PilF, contains TPR repeats (COG3063): DSC_RS09150 (WP_014160881.1, 271 aa), DSC_RS15720 (WP_014161072.1, 522 aa)
- PilT, Type IV pilus retraction ATPase PilT/PilU (COG2805): DSC_RS12170 (WP_014161467.1, 345 aa)
- PilV, Type IV pilus minor pilin/pseudopilin PilV (COG4967): DSC_RS11195 (WP_014161277.1, 149 aa)
- PilW, Type IV pilus minor pilin/pseudopilin PilW (COG4966): DSC_RS11190 (WP_014161276.1, 345 aa)
- PilX, Type IV pilus assembly protein PilX (COG4726): DSC_RS11185 (WP_014161275.1, 179 aa)
- PilY1, Type IV pilus tip-associated adhesin PilY1 (COG3419): DSC_RS11180 (WP_148268134.1, 1201 aa)
Not found in this genome: EpsS (COG6003), GspO (COG1989), GspS (COG6002), FimV (COG3170), PilJ (COG6004), PilX2 (COG6006), PilY2 (COG6005)

Pathway or system: Type II secretion/Type IV pili.
